Bacterial chemotaxis - Azotobacter chroococcum
KEGG pathway acx02030
Organism: Azotobacter chroococcum (Prokaryotes > Bacteria > other Gammaproteobacteria > Azotobacter)
The steps and any description are KEGG's general ones. This genome's genes are matched to them by orthology.
Class: Cellular Processes > Cell motility

Chemotaxis is the process by which cells sense chemical gradients in their environment and then move towards more favorable conditions. In chemotaxis, events at the receptors control autophosphorylation of the CheA histidine kinase, and the phosphohistidine is the substrate for the response regulator CheY, which catalyzes the transfer of the phosphoryl group to a conserved aspartate. The resulting CheY-P can interact with the switch mechanism in the motor. This interaction causes a change in behavior, such as in direction or speed of rotation of flagella.

Interactions and regulation (reference wiring, genes placed by orthology):
* D-Ribose activates Achr_9860 [rbsB] group (Achr_9860 [rbsB], Achr_12220 [rbsB], Achr_12510 [rbsB], Achr_37810 [rbsB], Achr_3010 [rbsB], Achr_27480 [rbsB]).
* Dipeptide activates Achr_30130 [dppA]/Achr_37430 [dppA].
* Serine activates Achr_39960 [tsr].

Genes:
* Achr_39960: methyl accepting chemotaxis sensory transducer [K05874]
* Achr_9860: Periplasmic binding protein/LacI transcriptional regulator [K10439]
* Achr_12220: Periplasmic binding protein/LacI transcriptional regulator [K10439]
* Achr_12510: Periplasmic binding protein/LacI transcriptional regulator [K10439]
* Achr_37810: periplasmic sugar binding protein [K10439]
* Achr_3010: Sugar ABC transporter periplasmic sugar-binding protein [K10439]
* Achr_27480: periplasmic sugar-binding protein [K10439]
* Achr_30130: Dipeptide ABC transporter [K12368]
* Achr_37430: extracellular solute-binding protein [K12368]

Compounds on the reference map, across all species:
L-Aspartate; Dipeptide; D-Ribose; D-Galactose; Maltose; Serine

Related pathways:
* Flagellar assembly
